AMP biosynthesis via salvage pathway in Serinus canaria

Class: Purine metabolism. Proteins placed by automatic annotation (unreviewed entries).

Sub-pathway: AMP from adenine
Step 1 of 1: adenine phosphoribosyltransferase (EC 2.4.2.7). Genes: APRT (A0A8C9MXX0)
  AMP + diphosphate = 5-phospho-alpha-D-ribose 1-diphosphate + adenine [RHEA:16609]

Sub-pathway: AMP from adenosine
Step 1 of 1: adenosine kinase (EC 2.7.1.20). Genes: ADK (A0A8C9MGN3)
  adenosine + ATP = AMP + ADP + H(+) [RHEA:20824]
